Gluconeogenesis in Jannaschia faecimaris

Class: Carbohydrate biosynthesis. Proteins placed by automatic annotation (unreviewed entries).

Member: pyruvate, water dikinase (EC 2.7.9.2). Genes: SAMN05444004_11120 (A0A1H3S8N4)
  pyruvate + ATP + H2O = phosphoenolpyruvate + AMP + phosphate + 2 H(+) [RHEA:11364]
Member: glucose-6-phosphate isomerase (EC 5.3.1.9). Genes: pgi (SAMN05444004_11257, A0A1H3SJR3)
  alpha-D-glucose 6-phosphate = beta-D-fructose 6-phosphate [RHEA:11816]
Member: triose-phosphate isomerase (EC 5.3.1.1). Genes: SAMN05444004_104237 (A0A1H3P4V4), tpiA (SAMN05444004_109112, A0A1H3RSJ9)
  D-glyceraldehyde 3-phosphate = dihydroxyacetone phosphate [RHEA:18585]
Member: phosphoenolpyruvate carboxykinase (ATP) (EC 4.1.1.49). Genes: pckA (SAMN05444004_12141, A0A1H3U0H2)
  oxaloacetate + ATP = phosphoenolpyruvate + ADP + CO2 [RHEA:18617]
Member: pyruvate carboxylase (EC 6.4.1.1). Genes: SAMN05444004_11846 (A0A1H3TMY1)
  hydrogencarbonate + pyruvate + ATP = oxaloacetate + ADP + phosphate + H(+) [RHEA:20844]
